Beta-alanine biosynthesis III

Organism: Oryza australiensis
Source: Plant Reactome R-OAU-1119297; GO: beta-alanine biosynthetic process (GO:0019483)

Inferred computationally, by protein orthology, from the curated rice pathway; names of forms and residue numbers follow that pathway's proteins.

Parent pathway: Amino acid biosynthesis

Steps, following the curated links (steps without a link are placed after those that make their inputs):

Step 1. Conversion of uracil to dihydrouracil
Reaction: NADPH + Ura => 5,6-Dihydrouracil + NADP+
Compartment: plastid stroma
Catalysed by: Homologues of dihydropyrimidine dehydrogenase, dihydropyrimidine dehydrogenase (NADP+) activity (EC 1.3.1.2)
Where:
  Ura = uracil
  Homologues of dihydropyrimidine dehydrogenase = any of AuLcomp15543_c0_seq1, AuLcomp15540_c0_seq1

Step 2. Conversion of dihydrouracil to ureidopropionate
Reaction: H2O + 5,6-Dihydrouracil => UPROP
Compartment: cytosol
Catalysed by: Homologues of dihydropyrimidinase, dihydropyrimidinase activity (EC 3.5.2.2)
Where:
  UPROP = N-carbamoyl-beta-alaninate
  Homologues of dihydropyrimidinase = any of AuLcomp65648_c0_seq1, AuLcomp65706_c0_seq2, AuLcomp65648_c0_seq2, AuLcomp65706_c0_seq1
Leads to: step 3

Step 3. Formation of Beta-alanine from ureidopropionate
Reaction: H2O + UPROP => NH3 + CO2 + b-Ala
Compartment: cytosol
Catalysed by: AuLcomp277474_c0_seq1, beta-ureidopropionase activity (EC 3.5.1.6)
Where:
  b-Ala = beta-alanine zwitterion
Leads on, in another pathway, to: Beta-alanine betaine biosynthesis

Genes (7): AuLcomp15540_c0_seq1, AuLcomp15543_c0_seq1, AuLcomp277474_c0_seq1, AuLcomp65648_c0_seq1, AuLcomp65648_c0_seq2, AuLcomp65706_c0_seq1, AuLcomp65706_c0_seq2